Pathway: Xylene degradation - Pontivivens nitratireducens
KEGG pathway mon00622
Organism: Pontivivens nitratireducens (Prokaryotes > Bacteria > Alphaproteobacteria > Pontivivens)
Derived from the reference map by orthology, which does not show that the pathway is active here.
Class: Metabolism > Xenobiotics biodegradation and metabolism

[Reactions]
- p-Cumate => cis-2,3-Dihydroxy-2,3-dihydro-p-cumate. p-Cumate + Oxygen + NADH + H+ <=> cis-2,3-Dihydroxy-2,3-dihydro-p-cumate + NAD+ (R05247, EC 1.14.12.25). Catalysed by p-cumate 2,3-dioxygenase subunit alpha: G8E03_15190; p-cumate 2,3-dioxygenase subunit beta: G8E03_15195; p-cumate 2,3-dioxygenase ferredoxin reductase component: G8E03_15155.
- cis-2,3-Dihydroxy-2,3-dihydro-p-cumate => 2,3-Dihydroxy-p-cumate. cis-2,3-Dihydroxy-2,3-dihydro-p-cumate + NAD+ <=> 2,3-Dihydroxy-p-cumate + NADH + H+ (R05240, EC 1.3.1.58). Catalysed by 2,3-dihydroxy-2,3-dihydro-p-cumate dehydrogenase: G8E03_15205.
- 2,3-Dihydroxy-p-cumate => 2-Hydroxy-3-carboxy-6-oxo-7-methylocta-2,4-dienoate. 2,3-Dihydroxy-p-cumate + Oxygen <=> 2-Hydroxy-3-carboxy-6-oxo-7-methylocta-2,4-dienoate (R05248, EC 1.13.11.-). Catalysed by 2,3-dihydroxy-p-cumate/2,3-dihydroxybenzoate 3,4-dioxygenase: G8E03_15200.
- 2-Hydroxy-2,4-pentadienoate => 4-Hydroxy-2-oxopentanoate. 2-Hydroxy-2,4-pentadienoate + H2O <=> 4-Hydroxy-2-oxopentanoate (R02601, EC 4.2.1.80). Catalysed by 2-keto-4-pentenoate hydratase: G8E03_09670, G8E03_15175.
- 4-Hydroxy-2-oxopentanoate => Pyruvate + Acetaldehyde. Acetaldehyde + Pyruvate <=> 4-Hydroxy-2-oxopentanoate (R00750, EC 4.1.3.39). Catalysed by 4-hydroxy 2-oxovalerate aldolase: dmpG (G8E03_15165).
- Acetaldehyde <=> Acetyl-CoA. Acetaldehyde + CoA + NAD+ <=> Acetyl-CoA + NADH + H+ (R00228, EC 1.2.1.10). Catalysed by acetaldehyde dehydrogenase: G8E03_15170.
- 4-Methylcatechol => 2-Hydroxy-5-methyl-cis,cis-muconic semialdehyde. 4-Methylcatechol + Oxygen <=> 2-Hydroxy-5-methyl-cis,cis-muconic semialdehyde (R05295, EC 1.13.11.2). Catalysed by catechol 2,3-dioxygenase: G8E03_16170.
- 2-Hydroxy-5-methyl-cis,cis-muconic semialdehyde => 2-Hydroxy-cis-hex-2,4-dienoate. 2-Hydroxy-5-methyl-cis,cis-muconic semialdehyde + H2O <=> Formate + 2-Hydroxy-cis-hex-2,4-dienoate (R05865, EC 3.7.1.9). Catalysed by 2-hydroxymuconate-semialdehyde hydrolase: G8E03_15160.
- 2,3-Dihydroxytoluene => 2-Hydroxy-6-keto-2,4-heptadienoate. 2,3-Dihydroxytoluene + Oxygen <=> 2-Hydroxy-6-keto-2,4-heptadienoate (R04089, EC 1.13.11.2). Catalysed by catechol 2,3-dioxygenase: G8E03_16170.

[Modules complete in this genome]
- Catechol meta-cleavage, catechol => acetyl-CoA / 4-methylcatechol => propanoyl-CoA (M00569)
